Pathway: Herpes simplex virus 1 infection - Pyrgilauda ruficollis (rufous-necked snowfinch)
KEGG pathway pruf05168
Organism: Pyrgilauda ruficollis (rufous-necked snowfinch) (Eukaryotes > Animals > Birds > Passeriformes)
Projected from a reference pathway through KEGG orthologs, so not all of it need apply to this organism.
Class: Human Diseases > Infectious disease: viral

Interactions and regulation (reference wiring, genes placed by orthology):
  TRAF2/TRAF5 acts indirectly on CHUK/IKBKB/IKBKG (phosphorylation).
  CHUK/IKBKB/IKBKG phosphorylates NFKBIA.
  ITGB3 activates SRC.
  SRC activates SYK.
  SYK activates CARD9.
  121360328 [TLR2]/121360373 [TLR2] activates MYD88.
  MYD88 activates the complex of IRAK4 + TRAF6.
  The complex of IRAK4 + TRAF6 activates CHUK and the complex of TAB1/TAB2 + MAP3K7.
  The complex of TAB1/TAB2 + MAP3K7 activates CHUK/IKBKB/IKBKG.
  CHUK activates IRF7.
  IRF7 induces expression of 121363354 [IFNA] and 121350454 [IFNB]/121350455 [IFNB].
  NFKB1 induces expression of 121364160 [BIRC2_3] and NFKB1.
  C3 binds C5.
  TLR3 activates TICAM1.
  TICAM1 activates the complex of IRAK4 + TRAF6.
  NFKB1 induces expression of IL1B, 121362948 [CCL5], IL6, 121348557 [TNF] and IL12B/121364711 [IL12B].
  RIGI activates MAVS.
  MAVS activates the complex of IRAK4 + TRAF6 and TRAF3.
  TRAF3 activates the complex of IKBKE + TBK1.
  The complex of IKBKE + TBK1 activates IRF7 by phosphorylation.
  IFIH1 activates MAVS.
  CGAS activates Cyclic GMP-AMP.
  Cyclic GMP-AMP activates STING1.
  STING1 binds TBK1.
  TBK1 activates IRF7.
  EIF2AK2 phosphorylates EIF2S1.
  PPP1CA/PPP1CB/PPP1CC inhibits EIF2S1 by dephosphorylation.
  2-5A activates RNASEL.
  121363354 [IFNA]/121350454 [IFNB]/121350455 [IFNB] activates IFNAR1/121356327 [IFNAR2].
  IFNAR1/121356327 [IFNAR2] binds JAK1/TYK2.
  JAK1/TYK2 activates STAT1/STAT2 by phosphorylation.
  STAT1/STAT2 induces expression of EIF2AK2.
  IFNG activates IFNGR1/IFNGR2.
  IFNGR1/IFNGR2 binds JAK1/JAK2.
  JAK1/JAK2 activates STAT1 by phosphorylation.
  STAT1 induces expression of EIF2AK2.
  The complex of 121357159 [ABCB2]/121357157 [ABCB3] + TAPBPL binds the complex of PDIA3 + CALR.
  The complex of PDIA3 + CALR binds 121359110 [MHC1].
  121359110 [MHC1] binds B2M.
  SRPK1 activates SRSF1 group (SRSF1, SRSF2, SRSF3, SRSF5, SRSF4, SRSF6, 121349402 [SRSF4_5_6], 121358588 [SRSF7], 121358632 [SRSF7]) by phosphorylation.
  PIK3CD group (PIK3CD, PIK3CA, PIK3CB, PIK3R1, PIK3R2, 121361937 [PIK3R1_2_3]) activates Phosphatidylinositol-3,4,5-trisphosphate.
  Phosphatidylinositol-3,4,5-trisphosphate activates AKT1/AKT3.
  AKT1/AKT3 inhibits the complex of TSC1 + TSC2.
  The complex of TSC1 + TSC2 inhibits RHEB.
  RHEB activates MTOR.
  MTOR inhibits EIF4EBP1.
  FASLG activates FAS.
  FAS activates FADD.
  FADD activates 121356474 [CASP8]/121356691 [CASP8].
  121356474 [CASP8]/121356691 [CASP8] activates CASP3 and BID.
  BID activates 121364459 [BAX] and BAK1.
  121364459 [BAX] activates 121352975 [CYC].
  121352975 [CYC] activates CASP9.
  CASP9 activates CASP3.
  BAK1 activates 121352975 [CYC].
  121348557 [TNF] activates TNFRSF1A.
  TNFRSF1A indirectly activates TRADD.
  TRADD activates FADD.
  BCL2 inhibits BAK1.
  APAF1 activates CASP9.

Genes:
  PIK3CD (121349627): phosphatidylinositol 4,5-bisphosphate 3-kinase catalytic subunit delta isoform isoform X1 [K00922; EC 2.7.1.153]
  PIK3CA (121353797): phosphatidylinositol 4,5-bisphosphate 3-kinase catalytic subunit alpha isoform [K00922; EC 2.7.1.153]
  PIK3CB (121364047): phosphatidylinositol 4,5-bisphosphate 3-kinase catalytic subunit beta isoform [K00922; EC 2.7.1.153]
  RNASEL (121359807): ribonuclease L [K01165]
  APAF1 (121357189): apoptotic protease-activating factor 1 isoform X1 [K02084]
  121364459: apoptosis regulator BAX [K02159]
  BCL2 (121358052): apoptosis regulator Bcl-2 [K02161]
  CASP3 (121360209): caspase-3 [K02187; EC 3.4.22.56]
  FADD (121349102): FAS-associated death domain protein [K02373]
  NFKB1 (121362640): nuclear factor NF-kappa-B p105 subunit isoform X1 [K02580]
  PIK3R1 (121355311): phosphatidylinositol 3-kinase regulatory subunit alpha isoform X1 [K02649]
  PIK3R2 (121361353): phosphatidylinositol 3-kinase regulatory subunit beta [K02649]
  121361937: phosphoinositide-3-kinase regulatory subunit alpha/beta/delta [K02649]
  121348557: tumor necrosis factor-like [K03156]
  TNFRSF1A (121351612): tumor necrosis factor receptor superfamily member 1A isoform X1 [K03158]
  TRADD (121348864): tumor necrosis factor receptor type 1-associated DEATH domain protein [K03171]
  TRAF2 (121357539): TNF receptor-associated factor 2 isoform X1 [K03173; EC 2.3.2.27]
  TRAF3 (121358229): TNF receptor-associated factor 3 [K03174]
  TRAF6 (121360996): TNF receptor-associated factor 6 [K03175; EC 2.3.2.27]
  EIF2S1 (121349488): eukaryotic translation initiation factor 2 subunit 1 [K03237]
  EIF2B1 (121364916): translation initiation factor eIF-2B subunit alpha [K03239]
  EIF2B5 (121353749): translation initiation factor eIF-2B subunit epsilon [K03240]
  EIF2B3 (121362164): translation initiation factor eIF-2B subunit gamma [K03241]
  EIF2B4 (121355661): translation initiation factor eIF-2B subunit delta [K03680]
  EIF2B2 (121355923): translation initiation factor eIF-2B subunit beta [K03754]
  C3 (121360561): complement component 3 [K03990]
  C5 (121362432): complement component 5 [K03994]
  FASLG (121359744): tumor necrosis factor ligand superfamily member 6 [K04389]
  FAS (121350122): tumor necrosis factor receptor superfamily member 6 [K04390]
  121356474: caspase-8-like isoform X1 [K04398; EC 3.4.22.61]
  121356691: caspase-8-like [K04398; EC 3.4.22.61]
  CASP9 (121351369): caspase-9 [K04399; EC 3.4.22.62]
  TAB1 (121361228): TGF-beta-activated kinase 1 and MAP3K7-binding protein 1 [K04403]
  TAB2 (121354820): TGF-beta-activated kinase 1 and MAP3K7-binding protein 2 isoform X1 [K04404]
  MAP3K7 (121360539): mitogen-activated protein kinase kinase kinase 7 isoform X1 [K04427; EC 2.7.11.25]
  JAK2 (121363668): tyrosine-protein kinase JAK2 isoform X1 [K04447; EC 2.7.10.2]
  AKT1 (121358263): RAC-alpha serine/threonine-protein kinase isoform X1 [K04456; EC 2.7.11.1]
  AKT3 (121358719): RAC-gamma serine/threonine-protein kinase isoform X1 [K04456; EC 2.7.11.1]
  CHUK (121358096): inhibitor of nuclear factor kappa-B kinase subunit alpha [K04467; EC 2.7.11.10]
  IL1B (121359483): interleukin-1 beta [K04519]
  BCL2L1 (121348599): bcl-2-like protein 1 [K04570]
  IFNG (121352566): interferon gamma [K04687]
  BID (121362743): BH3-interacting domain death agonist [K04726]
  MYD88 (121365519): myeloid differentiation primary response protein MyD88 [K04729]
  IRAK4 (121352494): interleukin-1 receptor-associated kinase 4 isoform X1 [K04733; EC 2.7.11.1]
  NFKBIA (121356025): NF-kappa-B inhibitor alpha [K04734]
  IFNAR1 (121356340): interferon receptor 1 [K05130]
  121356327: interferon receptor 2 [K05131]
  IFNGR1 (121354824): interferon gamma receptor 1 [K05132]
  IFNGR2 (121356336): interferon gamma receptor 2 [K05133]
  TLR3 (121360356): toll-like receptor 3 [K05401]
  IL6 (121353190): interleukin-6 [K05405]
  TBK1 (121352548): serine/threonine-protein kinase TBK1 isoform X1 [K05410; EC 2.7.11.10]
  121363354: interferon kappa-like [K05414]
  121350454: interferon-like [K05415]
  121350455: interferon-like [K05415]
  121364711: interleukin-12 subunit beta-like [K05425]
  IL12B (121365592): interleukin-12 subunit beta [K05425]
  121357159: antigen peptide transporter 1-like [K05653; EC 7.4.2.14]
  121357157: antigen peptide transporter 2-like isoform X1 [K05654; EC 7.4.2.14]
  SRC (121359688): proto-oncogene tyrosine-protein kinase Src [K05704; EC 2.7.10.2]
  TICAM1 (121349884): toll-like receptor adapter molecule 1 [K05842]
  SYK (121363951): tyrosine-protein kinase SYK [K05855; EC 2.7.10.2]
  121350078: uncharacterized protein LOC121350078 [K06081]
  121350079: nectin-1-like [K06081]
  PPP1CA (121355156): serine/threonine-protein phosphatase PP1-alpha catalytic subunit [K06269; EC 3.1.3.16]
  PPP1CB (121358769): serine/threonine-protein phosphatase PP1-beta catalytic subunit isoform X1 [K06269; EC 3.1.3.16]
  PPP1CC (121364966): serine/threonine-protein phosphatase PP1-gamma catalytic subunit [K06269; EC 3.1.3.16]
  ITGB3 (121350505): integrin beta-3 isoform X1 [K06493]
  CD74 (121361331): HLA class II histocompatibility antigen gamma chain isoform X1 [K06505]
  121359110: MHC class I antigen [K06751]
  MTOR (121351320): serine/threonine-protein kinase mTOR isoform X1 [K07203; EC 2.7.11.1]
  EIF4EBP1 (121360057): eukaryotic translation initiation factor 4E-binding protein 1 isoform X1 [K07205]
  TSC1 (121357501): tuberous sclerosis 1 [K07206]
  TSC2 (121365816): tuberin isoform X1 [K07207]
  RHEB (121363950): Ras homolog enriched in brain [K07208]
  IKBKB (121359273): inhibitor of nuclear factor kappa-B kinase subunit beta [K07209; EC 2.7.11.10]
  IKBKG (121357727): NF-kappa-B essential modulator [K07210]
  IKBKE (121349785): inhibitor of nuclear factor kappa-B kinase subunit epsilon isoform X1 [K07211; EC 2.7.11.10]
  PTPN11 (121364826): tyrosine-protein phosphatase non-receptor type 11 [K07293; EC 3.1.3.48]
  B2M (121354523): beta-2-microglobulin [K08055]
  PDIA3 (121352246): protein disulfide-isomerase A3 [K08056; EC 5.3.4.1]
  CALR (121362361): calreticulin [K08057]
  TAPBPL (121351032): TAP binding protein (tapasin) [K08058]
  121352975: cytochrome c [K08738]
  POU2F1 (121360392): POU domain transcription factor, class 2 [K09364]
  POU2F3 (121360621): POU domain transcription factor, class 2 [K09364]
  IRF7 (121361028): interferon regulatory factor 7 [K09447]
  TRAF5 (121358814): TNF receptor-associated factor 5 [K09849]
  PML (121365540): protein PML [K10054; EC 2.3.2.-]
  121360328: toll-like receptor 2 type-1 [K10159]
  121360373: toll-like receptor 2 type-2 [K10159]
  JAK1 (121362034): tyrosine-protein kinase JAK1 [K11217; EC 2.7.10.2]
  TYK2 (121363934): non-receptor tyrosine-protein kinase TYK2 [K11219; EC 2.7.10.2]
  STAT1 (121364380): signal transducer and activator of transcription 1 [K11220]
  STAT2 (121358943): signal transducer and activator of transcription 2 [K11221]
  121362948: C-C motif chemokine 5-like [K12499]
  RIGI (121363780): antiviral innate immune response receptor RIG-I [K12646; EC 5.6.2.6]
  IFIH1 (121356520): interferon-induced helicase C domain-containing protein 1 [K12647; EC 5.6.2.6]
  MAVS (121364703): mitochondrial antiviral-signaling protein [K12648]
  STING1 (121364642): stimulator of interferon genes protein [K12654]
  CARD9 (121362408): caspase recruitment domain-containing protein 9 [K12794]
  ALYREF (121352792): THO complex subunit 4 [K12881]
  SRSF1 (121361628): serine/arginine-rich splicing factor 1 [K12890]
  SRSF2 (121363829): serine/arginine-rich splicing factor 2 [K12891]
  SRSF3 (121349754): serine/arginine-rich splicing factor 3 [K12892]
  121349402: serine/arginine-rich splicing factor 5-like isoform X1 [K12893]
  SRSF5 (121349415): serine/arginine-rich splicing factor 5 isoform X1 [K12893]
  SRSF4 (121359948): serine/arginine-rich splicing factor 4 [K12893]
  SRSF6 (121365898): serine/arginine-rich splicing factor 6 [K12893]
  121358588: serine/arginine-rich splicing factor 7-like isoform X1 [K12896]
  121358632: serine/arginine-rich splicing factor 7 isoform X1 [K12896]
  BAK1 (121354001): bcl-2 homologous antagonist/killer [K14021]
  SRPK1 (121353417): SRSF protein kinase 1 isoform X1 [K15409; EC 2.7.11.1]
  121364160: baculoviral IAP repeat-containing protein 2/3 [K16060]
  EIF2AK2 (121358740): interferon-induced, double-stranded RNA-activated protein kinase [K16195; EC 2.7.11.1]
  CGAS (121358896): cyclic GMP-AMP synthase [K17834; EC 2.7.7.86]
  HCFC2 (121357737): host cell factor 2 isoform X1 [K27390]
